O-Antigen nucleotide sugar biosynthesis - Clostridium ljungdahlii
KEGG pathway clj00541
Organism: Clostridium ljungdahlii (Prokaryotes > Bacteria > Clostridia > Clostridium)
Derived from the reference map by orthology, which does not show that the pathway is active here.
Class: Metabolism > Glycan biosynthesis and metabolism

UDP-ManNAc3NAcA biosynthesis, UDP-GlcNAc => UDP-ManNAc3NAcA (module M01035, complete in this genome)
Step 1: UDP-N-acetyl-alpha-D-glucosamine => UDP-N-acetyl-2-amino-2-deoxy-D-glucuronate. UDP-N-acetyl-alpha-D-glucosamine + 2 NAD+ + H2O <=> UDP-N-acetyl-2-amino-2-deoxy-D-glucuronate + 2 NADH + 2 H+ (R00421, EC 1.1.1.136). Catalysed by UDP-N-acetyl-D-glucosamine dehydrogenase: CLJU_c34100.
Step 2: UDP-N-acetyl-2-amino-2-deoxy-D-glucuronate => UDP-2-acetamido-2-deoxy-alpha-D-ribo-hex-3-uluronate. UDP-N-acetyl-2-amino-2-deoxy-D-glucuronate + NAD+ <=> UDP-2-acetamido-2-deoxy-alpha-D-ribo-hex-3-uluronate + NADH + H+ (R10140, EC 1.1.1.335). Catalysed by UDP-N-acetyl-2-amino-2-deoxyglucuronate dehydrogenase: CLJU_c34090.
Step 3: UDP-2-acetamido-2-deoxy-alpha-D-ribo-hex-3-uluronate => UDP-2-acetamido-3-amino-2,3-dideoxy-alpha-D-glucuronate. UDP-2-acetamido-2-deoxy-alpha-D-ribo-hex-3-uluronate + L-Glutamate <=> UDP-2-acetamido-3-amino-2,3-dideoxy-alpha-D-glucuronate + 2-Oxoglutarate (R10141, EC 2.6.1.98). Catalysed by UDP-2-acetamido-2-deoxy-ribo-hexuluronate aminotransferase: CLJU_c26790.
Step 4: UDP-2-acetamido-3-amino-2,3-dideoxy-alpha-D-glucuronate => UDP-2,3-diacetamido-2,3-dideoxy-alpha-D-glucuronate. Acetyl-CoA + UDP-2-acetamido-3-amino-2,3-dideoxy-alpha-D-glucuronate <=> CoA + UDP-2,3-diacetamido-2,3-dideoxy-alpha-D-glucuronate (R10100, EC 2.3.1.201). Catalysed by UDP-2-acetamido-3-amino-2,3-dideoxy-glucuronate N-acetyltransferase: CLJU_c34080.
Step 5: UDP-2,3-diacetamido-2,3-dideoxy-alpha-D-glucuronate <=> UDP-2,3-diacetamido-2,3-dideoxy-alpha-D-mannuronate (R09600, EC 5.1.3.23). Catalysed by UDP-GlcNAc3NAcA epimerase: CLJU_c34070.

dTDP-L-Rha biosynthesis, Glc-1P => dTDP-L-Rha (module M00793, complete in this genome)
Step 1: D-Glucose 1-phosphate => dTDP-glucose. dTTP + D-Glucose 1-phosphate <=> Diphosphate + dTDP-glucose (R02328, EC 2.7.7.24). Catalysed by glucose-1-phosphate thymidylyltransferase: rfbA1 (CLJU_c05330), rfbA2 (CLJU_c05560).
Step 2: dTDP-glucose => dTDP-4-oxo-6-deoxy-D-glucose. dTDP-glucose <=> dTDP-4-oxo-6-deoxy-D-glucose + H2O (R06513, EC 4.2.1.46). Catalysed by dTDP-glucose 4,6-dehydratase: rfbB1 (CLJU_c05320), rfbB2 (CLJU_c05550).
Step 3: dTDP-4-oxo-6-deoxy-D-glucose <=> dTDP-4-dehydro-beta-L-rhamnose (R06514, EC 5.1.3.13). Catalysed by dTDP-4-dehydrorhamnose 3,5-epimerase: CLJU_c05350, CLJU_c05580, CLJU_c37840.
Step 4: dTDP-4-dehydro-beta-L-rhamnose => dTDP-L-rhamnose. dTDP-L-rhamnose + NADP+ <=> dTDP-4-dehydro-beta-L-rhamnose + NADPH + H+ (R02777, EC 1.1.1.133). Catalysed by dTDP-4-dehydrorhamnose reductase: rfbD1 (CLJU_c05340), rfbD2 (CLJU_c05570).

Further reactions
- UDP-N-acetyl-alpha-D-glucosamine => UDP-2-acetamido-2,6-dideoxy-beta-L-arabino-hexos-4-ulose. UDP-N-acetyl-alpha-D-glucosamine <=> UDP-2-acetamido-2,6-dideoxy-beta-L-arabino-hexos-4-ulose + H2O (R09697, EC 4.2.1.115). Catalysed by UDP-N-acetylglucosamine 4,6-dehydratase: CLJU_c05480.
- 2,4-Bis(acetamido)-2,4,6-trideoxy-beta-L-altropyranose => Pseudaminic acid. 2,4-Bis(acetamido)-2,4,6-trideoxy-beta-L-altropyranose + Phosphoenolpyruvate + H2O <=> Pseudaminic acid + Orthophosphate (R09841, EC 2.5.1.97). Catalysed by pseudaminic acid synthase: CLJU_c05510.
- UDP-N-acetyl-alpha-D-glucosamine <=> UDP-N-acetyl-D-mannosamine (R00420, EC 5.1.3.14). Catalysed by UDP-N-acetylglucosamine 2-epimerase (non-hydrolysing): epsC (CLJU_c02350).
- D-Mannose 1-phosphate <=> GDP-mannose. GTP + D-Mannose 1-phosphate <=> Diphosphate + GDP-mannose (R00885, EC 2.7.7.13). Catalysed by mannose-1-phosphate guanylyltransferase: manC (CLJU_c01930); mannose-1-phosphate guanylyltransferase / mannose-6-phosphate isomerase: CLJU_c05310, CLJU_c05540.
- D-Glucose 1-phosphate <=> UDP-glucose. UTP + D-Glucose 1-phosphate <=> Diphosphate + UDP-glucose (R00289, EC 2.7.7.9). Catalysed by UTP--glucose-1-phosphate uridylyltransferase: galU1 (CLJU_c04510), galU2 (CLJU_c34190).
- N-Acetyl-alpha-D-glucosamine 1-phosphate => UDP-N-acetyl-alpha-D-glucosamine. UTP + N-Acetyl-alpha-D-glucosamine 1-phosphate <=> Diphosphate + UDP-N-acetyl-alpha-D-glucosamine (R00416, EC 2.7.7.23). Catalysed by bifunctional UDP-N-acetylglucosamine pyrophosphorylase / glucosamine-1-phosphate N-acetyltransferase: gcaD (CLJU_c41780).

Other genes on the map
- galE (CLJU_c21710): UDP-glucose 4-epimerase [K01784; EC 5.1.3.2]
- glf (CLJU_c33530): UDP-galactopyranose mutase [K01854; EC 5.4.99.9]
- CLJU_c39450: mannose-6-phosphate isomerase [K01809; EC 5.3.1.8]

Modules complete in this genome
- dTDP-L-Rha biosynthesis, Glc-1P => dTDP-L-Rha (M00793)
- UDP-ManNAc3NAcA biosynthesis, UDP-GlcNAc => UDP-ManNAc3NAcA (M01035)
